Tetrahydrofolate interconversion in Flavisolibacter ginsenosidimutans

Class: One-carbon metabolism. Proteins placed by automatic annotation (unreviewed entries).

Member: glycine hydroxymethyltransferase (EC 2.1.2.1). Genes: glyA (FSB75_11035, A0A5B8UJ26)
  (6R)-5,10-methylene-5,6,7,8-tetrahydrofolate + glycine + H2O = (6S)-5,6,7,8-tetrahydrofolate + L-serine [RHEA:15481]
Member: methylenetetrahydrofolate reductase (NADH) (EC 1.5.1.54); methylenetetrahydrofolate reductase [NAD(P)H] (EC 1.5.1.20). Genes: metF (FSB75_17475, A0A5B8UM28)
  (6S)-5-methyl-5,6,7,8-tetrahydrofolate + NAD(+) = (6R)-5,10-methylene-5,6,7,8-tetrahydrofolate + NADH + H(+) [RHEA:19821]
Member: methenyltetrahydrofolate cyclohydrolase (EC 3.5.4.9); methylenetetrahydrofolate dehydrogenase (NADP(+)) (EC 1.5.1.5). Genes: folD (FSB75_13525, A0A5B8UKE6)
  (6R)-5,10-methenyltetrahydrofolate + H2O = (6R)-10-formyltetrahydrofolate + H(+) [RHEA:23700]
  (6R)-5,10-methylene-5,6,7,8-tetrahydrofolate + NADP(+) = (6R)-5,10-methenyltetrahydrofolate + NADPH [RHEA:22812]
